Organism: Teichococcus rhizosphaerae. Proteins placed by automatic annotation (unreviewed entries).

Sub-pathway: dUMP from dCTP (dUTP route)
Step 1 of 2: dCTP deaminase (EC 3.5.4.13). Genes: dcd (CR162_07710, A0A2C7AGA2)
  dCTP + H2O + H(+) = dUTP + NH4(+) [RHEA:22680]
Step 2 of 2: dUTP diphosphatase (EC 3.6.1.23). Genes: dut (CR162_19310, A0A2C7A5N9)
  dUTP + H2O = dUMP + diphosphate + H(+) [RHEA:10248]

Pathway: dUMP biosynthesis (pyrimidine metabolism) in Teichococcus rhizosphaerae.
